A KEGG organism pathway
Organism: Bicyclus anynana (squinting bush brown) (Eukaryotes > Animals > Insects > Lepidoptera)
Derived from the reference map by orthology, which does not show that the pathway is active here.

## Reaction sequence 1 (genes listed for only part of it)
(1) Heparan sulfate <=> (GlcA)2 (GlcN)1 (GlcNAc)1 (LIdoA)1 (S)4. Heparan sulfate + H2O <=> Heparan sulfate + G13034 (R07811, EC 3.2.1.166). Catalysed by heparanase: Hepa (112042805).
(2) (GlcA)2 (GlcN)1 (GlcNAc)1 (LIdoA)1 (S)4 => (GlcA)2 (GlcN)1 (GlcNAc)1 (LIdoA)1 (S)3. G13034 + H2O <=> G13035 + Sulfate (R07812, EC 3.1.6.13). Catalysed by iduronate 2-sulfatase: Ids (112046670).
(3) (GlcA)2 (GlcN)1 (GlcNAc)1 (LIdoA)1 (S)3 => (GlcA)2 (GlcN)1 (GlcNAc)1 (S)3. Reaction R07813. No gene is listed for this step.
(4) (GlcA)2 (GlcN)1 (GlcNAc)1 (S)3 => (GlcA)2 (GlcN)1 (GlcNAc)1 (S)2. G13036 + H2O <=> G13037 + Sulfate (R07814, EC 3.10.1.1). Catalysed by N-sulfoglucosamine sulfohydrolase: Sgsh (112051443).
(5) (GlcA)2 (GlcN)1 (GlcNAc)1 (S)2 => (GlcA)2 (GlcNAc)2 (S)2. Acetyl-CoA + G13037 <=> CoA + G13038 (R07815, EC 2.3.1.78). Catalysed by heparan-alpha-glucosaminide N-acetyltransferase: 112050245, Hgsnat (112053619).
(6) (GlcA)2 (GlcNAc)2 (S)2 => (GlcA)2 (GlcNAc)1 (S)2. G13038 + H2O <=> G13039 + N-Acetyl-D-glucosamine (R07816, EC 3.2.1.50). Catalysed by alpha-N-acetylglucosaminidase: Naglu (112054818).
(7) (GlcA)2 (GlcNAc)1 (S)2 => (GlcA)2 (GlcNAc)1 (S)1. Reaction R07817. No gene is listed for this step.
(8) (GlcA)2 (GlcNAc)1 (S)1 => (GlcA)1 (GlcNAc)1 (S)1. G13040 + H2O <=> G09660 + D-Glucuronate (R07818, EC 3.2.1.31). Catalysed by beta-glucuronidase: 112051739.
(9) (GlcA)1 (GlcNAc)1 (S)1 => (GlcA)1 (GlcNAc)1. G09660 + H2O <=> G02632 + Sulfate (R07819, EC 3.1.6.14). Catalysed by N-acetylglucosamine-6-sulfatase: 112052677.

## Reaction sequence 2 (genes listed for only part of it)
(1) Dermatan sulfate => (GalNAc)2 (GlcA)1 (LIdoA)1 (S)3. Reaction R07820. No gene is listed for this step.
(2) (GalNAc)2 (GlcA)1 (LIdoA)1 (S)3 => (GalNAc)2 (GlcA)1 (LIdoA)1 (S)2. G13041 + H2O <=> G13042 + Sulfate (R07821, EC 3.1.6.13). Catalysed by iduronate 2-sulfatase: Ids.
(3) (GalNAc)2 (GlcA)1 (LIdoA)1 (S)2 => (GalNAc)2 (GlcA)1 (S)2. Reaction R07822. No gene is listed for this step.
(4) (GalNAc)2 (GlcA)1 (S)2 => (GalNAc)2 (GlcA)1 (S)1. G12336 + H2O <=> G13043 + Sulfate (R07823, EC 3.1.6.12). Catalysed by arylsulfatase B: 112052759, 112053488.
(5) (GalNAc)2 (GlcA)1 (S)1 => DWA-2. G13043 + H2O <=> DWA-2 + N-Acetylgalactosamine (R07824, EC 3.2.1.35). Catalysed by hyaluronoglucosaminidase: 112054776.

## Reaction sequence 3 (genes listed for only part of it)
(1) Keratan sulfate => (Gal)2 (GlcNAc)2 (S)3. Reaction R07805. No gene is listed for this step.
(2) (Gal)2 (GlcNAc)2 (S)3 => (Gal)2 (GlcNAc)2 (S)2. Reaction R07806. No gene is listed for this step.
(3) (Gal)2 (GlcNAc)2 (S)2 => (Gal)1 (GlcNAc)2 (S)2. Reaction R07807. No gene is listed for this step.
(4) (Gal)1 (GlcNAc)2 (S)2 => (Gal)1 (GlcNAc)2 (S)1. G13073 + H2O <=> G13074 + Sulfate (R07808, EC 3.1.6.14). Catalysed by N-acetylglucosamine-6-sulfatase: 112052677.
(5) (Gal)1 (GlcNAc)2 (S)1 => (Gal)1 (GlcNAc)1 (S)1. G13074 + H2O <=> G01391 + N-Acetyl-D-glucosamine (R07809, EC 3.2.1.52). Catalysed by hexosaminidase: 112047080, Hexo1 (112049569), Hexo2 (112051731).
- Alternative to steps 4-5: (Gal)1 (GlcNAc)2 (S)2 => (Gal)1 (GlcNAc)1 (S)1. G13073 + H2O <=> G01391 + N-Acetyl-D-glucosamine 6-sulfate (R07810, EC 3.2.1.52). Catalysed by hexosaminidase: 112047080, Hexo1, Hexo2.

## Further reactions
- (GalNAc)2 (GlcA)1 (S)2 => DWA-2. G12336 + H2O <=> DWA-2 + N-Acetylgalactosamine 4-sulfate (R07825, EC 3.2.1.35). Catalysed by hyaluronoglucosaminidase: 112054776.
- Hyaluronic acid => (GlcA)2 (GlcNAc)2. Hyaluronic acid + H2O <=> Hyaluronic acid + G00526 (R10905, EC 3.2.1.35). Catalysed by hyaluronoglucosaminidase: 112054776.
- (GlcA)2 (GlcNAc)2 => (GlcA)1 (GlcNAc)2. G00526 + H2O <=> G00711 + D-Glucuronate (R10830, EC 3.2.1.31). Catalysed by beta-glucuronidase: 112051739.

This pathway is Glycosaminoglycan degradation - Bicyclus anynana (squinting bush brown).
KEGG pathway bany00531
Class: Metabolism > Glycan biosynthesis and metabolism
